Coenzyme metabolism > iron-sulfur cluster assembly machinery > plastidial SUF system > assembly phase > SUF-SE sulfur transfer complex > component SUF-E1
Setaria viridis, MapMan bin assignment (PLAZA 5.0)

Identifier: 7.11.1.1.2.2
Parent bin: Coenzyme metabolism > iron-sulfur cluster assembly machinery > plastidial SUF system > assembly phase > SUF-SE sulfur transfer complex

Genes assigned to this bin (1):
- LOC117841427 (sufE-like protein 1, chloroplastic/mitochondrial)
